Organism: Vaccinium macrocarpon
Source: MapMan bin assignment (PLAZA 5.0)

Genes assigned to this bin (1):
- vmacro12980

MapMan bin: RNA biosynthesis > DNA-dependent RNA polymerase (Pol) complexes > Pol III catalytic components > subunit 1
Identifier: 15.1.3.1
Parent bin: RNA biosynthesis > DNA-dependent RNA polymerase (Pol) complexes > Pol III catalytic components
